One subsystem of EMBL GEMs Anabaena cylindrica PCC 7122, a genome-scale metabolic model of Anabaena cylindrica PCC 7122: 3 reactions and 3 genes.
The model file names no subsystems; reactions are grouped by the subsystem or pathway that their identifiers have in BiGG, VMH, KEGG or MetaCyc, so a group may be only a fragment of its pathway.

reaction | equation | compartment | EC | gene rule | PMID
FMN reductase  NADPH dependent | FMN + H+ + NADPH => NADP+ + Flavin mononucleotide reduced | cytosol | - | WP_015213447.1 | -
NADH dehydrogenase  Menaquinone 7  no proton | H+ + NADH + Menaquinone 7 => NAD+ + Menaquinol 7 | cytosol | - | WP_015212307.1 or WP_015214207.1 | -
Nitrate reductase | 2 H+ [cytosol] + Nitrate [cytosol] + Menaquinol 7 [cytosol] => H2O [cytosol] + Nitrite [cytosol] + 2 H+ [extracellular space] + Menaquinone 7 [cytosol] | several | - | - | -

Genes: WP_015213447.1, WP_015212307.1, WP_015214207.1

Subsystem: Membrane bioenergetics